Organism: Phyllobacterium zundukense Tri-48 RCAM 03910, genome GCF_002764115.1 (Alphaproteobacteria); 21 of 21 orthologous groups of one pathway present.

- RpsA, Ribosomal protein S1 (COG0539): BLM14_RS18425 (WP_100000716.1, 566 aa)
- RpsB, Ribosomal protein S2 (COG0052): BLM14_RS08315 (WP_099998943.1, 264 aa)
- RpsC, Ribosomal protein S3 (COG0092): BLM14_RS09645 (WP_099999161.1, 236 aa)
- RpsD, Ribosomal protein S4 or related protein (COG0522): BLM14_RS06565 (WP_099998645.1, 205 aa)
- RpsE, Ribosomal protein S5 (COG0098): BLM14_RS09590 (WP_091922984.1, 187 aa)
- RpsF, Ribosomal protein S6 (COG0360): BLM14_RS11495 (WP_099999483.1, 142 aa)
- RpsG, Ribosomal protein S7 (COG0049): BLM14_RS09695 (WP_099999168.1, 156 aa)
- RpsH, Ribosomal protein S8 (COG0096): BLM14_RS09605 (WP_099999154.1, 132 aa)
- RpsI, Ribosomal protein S9 (COG0103): BLM14_RS10855 (WP_099999372.1, 158 aa)
- RpsJ, Ribosomal protein S10 (COG0051): BLM14_RS09680 (WP_008124902.1, 102 aa)
- RpsK, Ribosomal protein S11 (COG0100): BLM14_RS09560 (WP_008124952.1, 129 aa)
- RpsL, Ribosomal protein S12 (COG0048): BLM14_RS09700 (WP_008121760.1, 123 aa)
- RpsM, Ribosomal protein S13 (COG0099): BLM14_RS09565 (WP_091876975.1, 122 aa)
- RpsN, Ribosomal protein S14 (COG0199): BLM14_RS09610 (WP_099999155.1, 101 aa)
- RpsO, Ribosomal protein S15P/S13E (COG0184): BLM14_RS15930 (WP_100000295.1, 124 aa)
- RpsP, Ribosomal protein S16 (COG0228): BLM14_RS00060 (WP_099997542.1, 148 aa)
- RpsQ, Ribosomal protein S17 (COG0186): BLM14_RS09630 (WP_099999158.1, 80 aa)
- RpsR, Ribosomal protein S18 (COG0238): BLM14_RS11500 (WP_027229803.1, 82 aa)
- RpsS, Ribosomal protein S19 (COG0185): BLM14_RS09655 (WP_008124912.1, 92 aa)
- RpsT, Ribosomal protein S20 (COG0268): BLM14_RS15730 (WP_100000262.1, 88 aa)
- RpsU, Ribosomal protein S21 (COG0828): BLM14_RS02795 (WP_099997993.1, 83 aa), BLM14_RS05265 (WP_099998420.1, 90 aa)

Pathway or system: Ribosome 30S subunit.
